Organism: Physcomitrium patens
Source: MapMan bin assignment (MapMan store resource 542)

Component (1):
pp3c6_3460v3.1

Co-activator component (1):
pp3c4_25200v3.1

MapMan bin: DNA damage response > DNA damage sensing and signalling > ATR pathway > ATR-ATRIP transducer kinase complex
Identifier: 14.1.2.3
Parent bin: DNA damage response > DNA damage sensing and signalling > ATR pathway
Child terms with annotated genes: DNA damage response > DNA damage sensing and signalling > ATR pathway > ATR-ATRIP transducer kinase complex > kinase component ATR (1); DNA damage response > DNA damage sensing and signalling > ATR pathway > ATR-ATRIP transducer kinase complex > kinase co-activator component ATRIP (1)
